Glutathione biosynthesis in Tropicimonas sediminicola

Class: Sulfur metabolism. Proteins placed by automatic annotation (unreviewed entries).

Sub-pathway: glutathione from L-cysteine and L-glutamate
Step 2 of 2: glutathione synthase (EC 6.3.2.3). Genes: gshB (SAMN05421757_107185, A0A239KMB9)
  gamma-L-glutamyl-L-cysteine + glycine + ATP = glutathione + ADP + phosphate + H(+) [RHEA:13557]
